L-serine biosynthesis in Bacillus safensis

Class: Amino-acid biosynthesis. Proteins placed by automatic annotation (unreviewed entries).

Sub-pathway: L-serine from 3-phospho-D-glycerate
Step 1 of 3: phosphoglycerate dehydrogenase (EC 1.1.1.95); 2-oxoglutarate reductase (EC 1.1.1.399). Genes: serA (FX981_03245, A0A5C0WLA4)
  (2R)-3-phosphoglycerate + NAD(+) = 3-phosphooxypyruvate + NADH + H(+) [RHEA:12641]
  (R)-2-hydroxyglutarate + NAD(+) = 2-oxoglutarate + NADH + H(+) [RHEA:49612]
Step 2 of 3: phosphoserine transaminase (EC 2.6.1.52). Genes: serC (FX981_00533, A0A5C0WC84)
  O-phospho-L-serine + 2-oxoglutarate = 3-phosphooxypyruvate + L-glutamate [RHEA:14329]
  4-(phosphooxy)-L-threonine + 2-oxoglutarate = (R)-3-hydroxy-2-oxo-4-phosphooxybutanoate + L-glutamate [RHEA:16573]
